Fe-Mo cofactor biosynthesis in Rhodopseudomonas palustris HaA2

Class: Cofactor biosynthesis. Proteins placed by automatic annotation (unreviewed entries).

Other members. Genes: RPB_0973 (Q2J1H7), RPB_0972 (Q2J1H8), RPB_0959 (Q2J1J1)
